Organism: Pisum sativum
Source: MapMan bin assignment (PLAZA 5.0)

Component VPS51/UNH (2):
Psat6g161800, Psat3g020160

Component VPS52/POK (1):
Psat6g142240

Component VPS53/HIT1 (2):
Psat1g171000, Psat1g171680

Component VPS54 (2):
Psat4g195400, Psat0s4071g0040

Component Syndetin-like (1):
Psat7g191400

MapMan bin: Vesicle trafficking > post-Golgi trafficking > vesicle tethering > GARP/EARP complexes
Identifier: 22.3.4.8
Parent bin: Vesicle trafficking > post-Golgi trafficking > vesicle tethering
Child terms with annotated genes: Vesicle trafficking > post-Golgi trafficking > vesicle tethering > GARP/EARP complexes > component VPS51/UNH (2); Vesicle trafficking > post-Golgi trafficking > vesicle tethering > GARP/EARP complexes > component VPS52/POK (1); Vesicle trafficking > post-Golgi trafficking > vesicle tethering > GARP/EARP complexes > component VPS53/HIT1 (2); Vesicle trafficking > post-Golgi trafficking > vesicle tethering > GARP/EARP complexes > GARP-specific component VPS54 (2); Vesicle trafficking > post-Golgi trafficking > vesicle tethering > GARP/EARP complexes > EARP-specific component Syndetin-like (1)
